Organism: Arabidopsis thaliana
Source: MapMan bin assignment (Mercator4 X4, Ensembl Plants 39)

SMG7 protein (1):
SMG7

MapMan bin: RNA processing > RNA decay > Nonsense-Mediated mRNA Decay (NMD)
Identifier: 16.8.2
Parent bin: RNA processing > RNA decay
Child terms with annotated genes: RNA processing > RNA decay > Nonsense-Mediated mRNA Decay (NMD) > SMG7 protein (1)
